Pathway: Carbon fixation in photosynthetic organisms - Streptomyces liangshanensis
KEGG pathway slia00710
Organism: Streptomyces liangshanensis (Prokaryotes > Bacteria > Actinomycetota > Streptomyces)
The steps and any description are KEGG's general ones. This genome's genes are matched to them by orthology.
Class: Metabolism > Energy metabolism

[CAM (Crassulacean acid metabolism), dark (module M00168, complete in this genome)]
Step 1: Phosphoenolpyruvate + CO2 => Oxaloacetate. Orthophosphate + Oxaloacetate <=> H2O + Phosphoenolpyruvate + CO2 (R00345, EC 4.1.1.31). Catalysed by phosphoenolpyruvate carboxylase: ppc (HA039_20935).
Step 2: Oxaloacetate => (S)-Malate. (S)-Malate + NAD+ <=> Oxaloacetate + NADH + H+ (R00342, EC 1.1.1.37). Catalysed by malate dehydrogenase: HA039_12745.

[Reductive pentose phosphate cycle (Calvin cycle) (module M00165, partly present)]
Step 1: CO2 + D-Ribulose 1,5-bisphosphate => 3-Phospho-D-glycerate. Reaction R00024. No gene is listed for this step.
Step 2: 3-Phospho-D-glycerate => 3-Phospho-D-glyceroyl phosphate. ATP + 3-Phospho-D-glycerate <=> ADP + 3-Phospho-D-glyceroyl phosphate (R01512, EC 2.7.2.3). Catalysed by phosphoglycerate kinase: HA039_26340.
Step 3: 3-Phospho-D-glyceroyl phosphate => D-Glyceraldehyde 3-phosphate. D-Glyceraldehyde 3-phosphate + Orthophosphate + NAD+ <=> 3-Phospho-D-glyceroyl phosphate + NADH + H+ (R01061, EC 1.2.1.12). Catalysed by glyceraldehyde 3-phosphate dehydrogenase (phosphorylating): gap (HA039_26335), gap (HA039_03545).
Step 4: D-Glyceraldehyde 3-phosphate <=> Glycerone phosphate (R01015, EC 5.3.1.1). Catalysed by triosephosphate isomerase (TIM): HA039_26345.
Step 5: D-Glyceraldehyde 3-phosphate + Glycerone phosphate => D-Fructose 1,6-bisphosphate. D-Fructose 1,6-bisphosphate <=> Glycerone phosphate + D-Glyceraldehyde 3-phosphate (R01068, EC 4.1.2.13). Catalysed by fructose-bisphosphate aldolase, class II: fbaA (HA039_15665), HA039_19310.
Step 6: D-Fructose 1,6-bisphosphate => D-Fructose 6-phosphate. D-Fructose 1,6-bisphosphate + H2O <=> D-Fructose 6-phosphate + Orthophosphate (R00762, EC 3.1.3.11). Catalysed by fructose-1,6-bisphosphatase II: glpX (HA039_11650).
Step 7: D-Fructose 6-phosphate + D-Glyceraldehyde 3-phosphate <=> D-Erythrose 4-phosphate + D-Xylulose 5-phosphate (R01067, EC 2.2.1.1). Catalysed by transketolase: HA039_26400, HA039_02015, HA039_04085, HA039_04090.
Step 8: D-Erythrose 4-phosphate + Glycerone phosphate => Sedoheptulose 1,7-bisphosphate. Sedoheptulose 1,7-bisphosphate <=> Glycerone phosphate + D-Erythrose 4-phosphate (R01829, EC 4.1.2.13). Catalysed by fructose-bisphosphate aldolase, class II: fbaA, HA039_19310.
Step 9: From the product of step 7: D-Erythrose 4-phosphate + D-Fructose 6-phosphate => Sedoheptulose 7-phosphate + D-Glyceraldehyde 3-phosphate. Sedoheptulose 7-phosphate + D-Glyceraldehyde 3-phosphate <=> D-Erythrose 4-phosphate + D-Fructose 6-phosphate (R08575, EC 2.2.1.2). Catalysed by transaldolase: tal (HA039_26395).
Step 10: From the product of step 8: Sedoheptulose 1,7-bisphosphate => Sedoheptulose 7-phosphate. Reaction R01845. No gene is listed for this step.
Step 11: Sedoheptulose 7-phosphate + D-Glyceraldehyde 3-phosphate <=> D-Ribose 5-phosphate + D-Xylulose 5-phosphate (R01641, EC 2.2.1.1). Catalysed by transketolase: HA039_26400, HA039_02015, HA039_04085, HA039_04090.
Step 12: D-Ribose 5-phosphate <=> D-Ribulose 5-phosphate (R01056, EC 5.3.1.6). Catalysed by ribose 5-phosphate isomerase B: HA039_23305.
Step 13: From the product of step 11: D-Xylulose 5-phosphate => D-Ribulose 5-phosphate. D-Ribulose 5-phosphate <=> D-Xylulose 5-phosphate (R01529, EC 5.1.3.1). Catalysed by ribulose-phosphate 3-epimerase: rpe (HA039_28925).
Step 14: D-Ribulose 5-phosphate => D-Ribulose 1,5-bisphosphate. Reaction R01523. No gene is listed for this step.

[Further reactions]
Pyruvate => Phosphoenolpyruvate. ATP + Pyruvate + Orthophosphate <=> AMP + Phosphoenolpyruvate + Diphosphate (R00206, EC 2.7.9.1). Catalysed by pyruvate, orthophosphate dikinase: HA039_23990.

[Modules complete in this genome]
CAM (Crassulacean acid metabolism), dark (M00168)
